Spermidine biosynthesis in Actinomadura verrucosospora

Class: Amine and polyamine biosynthesis. Proteins placed by automatic annotation (unreviewed entries).

Sub-pathway: spermidine from putrescine
Step 1 of 1: spermidine synthase (EC 2.5.1.16). Genes: speE (ACTIVE_3405, A0A7D4A5Z5)
  S-adenosyl 3-(methylsulfanyl)propylamine + putrescine = S-methyl-5'-thioadenosine + spermidine + H(+) [RHEA:12721]
